Organism: Solanum tuberosum
Source: MapMan bin assignment (PLAZA 5.0)

Genes assigned to this bin (1):
- PGSC0003DMG400029826

MapMan bin: Protein modification > lipidation > glycophosphatidylinositol (GPI) anchor addition > GPI pre-assembly > GPI N-acetylglucosamine transferase complex > component PIG-Y
Identifier: 18.3.4.1.1.6
Parent bin: Protein modification > lipidation > glycophosphatidylinositol (GPI) anchor addition > GPI pre-assembly > GPI N-acetylglucosamine transferase complex
